Glycerolipid metabolism in Smithornis capensis

Class: Lipid metabolism. Proteins placed by automatic annotation (unreviewed entries).

Member: diacylglycerol kinase (ATP) (EC 2.7.1.107). Genes: Dgkh (SMICAP_R10988, A0A7K8QEL5), Dgkd (SMICAP_R04185, A0A7K8R925)
  a 1,2-diacyl-sn-glycerol + ATP = a 1,2-diacyl-sn-glycero-3-phosphate + ADP + H(+) [RHEA:10272]
  1,2-di-(9Z-octadecenoyl)-sn-glycerol + ATP = 1,2-di-(9Z-octadecenoyl)-sn-glycero-3-phosphate + ADP + H(+) [RHEA:40327]
Member: diacylglycerol kinase (ATP) (EC 2.7.1.107). Genes: Dgkz (SMICAP_R07854, A0A7K8QNM1)
  a 1,2-diacyl-sn-glycerol + ATP = a 1,2-diacyl-sn-glycero-3-phosphate + ADP + H(+) [RHEA:10272]
  1,2-di-(9Z-octadecenoyl)-sn-glycerol + ATP = 1,2-di-(9Z-octadecenoyl)-sn-glycero-3-phosphate + ADP + H(+) [RHEA:40327]
  1-octadecanoyl-2-(5Z,8Z,11Z,14Z-eicosatetraenoyl)-sn-glycerol + ATP = 1-octadecanoyl-2-(5Z,8Z,11Z,14Z-eicosatetraenoyl)-sn-glycero-3-phosphate + ADP + H(+) [RHEA:40323]
Member: diacylglycerol kinase (ATP) (EC 2.7.1.107); alkylglycerol kinase (EC 2.7.1.93). Genes: Dgkq (SMICAP_R05523, A0A7K8QW05)
  a 1,2-diacyl-sn-glycerol + ATP = a 1,2-diacyl-sn-glycero-3-phosphate + ADP + H(+) [RHEA:10272]
  1,2-di-(9Z-octadecenoyl)-sn-glycerol + ATP = 1,2-di-(9Z-octadecenoyl)-sn-glycero-3-phosphate + ADP + H(+) [RHEA:40327]
  1-octadecanoyl-2-(5Z,8Z,11Z,14Z-eicosatetraenoyl)-sn-glycerol + ATP = 1-octadecanoyl-2-(5Z,8Z,11Z,14Z-eicosatetraenoyl)-sn-glycero-3-phosphate + ADP + H(+) [RHEA:40323]
  1-O-hexadecyl-2-acetyl-sn-glycerol + ATP = 1-O-hexadecyl-2-acetyl-sn-glycero-3-phosphate + ADP + H(+) [RHEA:41676]
  1-O-hexadecyl-sn-glycerol + ATP = 1-O-hexadecyl-sn-glycero-3-phosphate + ADP + H(+) [RHEA:41672]
  a 1-O-alkyl-sn-glycerol + ATP = a 1-O-alkyl-sn-glycero-3-phosphate + ADP + H(+) [RHEA:16937]
  1-O-alkyl-2-acyl-sn-glycerol + ATP = 1-O-alkyl-2-acyl-sn-glycero-3-phosphate + ADP + H(+) [RHEA:44072]
Member: diacylglycerol kinase (ATP) (EC 2.7.1.107); acylglycerol kinase (EC 2.7.1.94); ceramide kinase (EC 2.7.1.138). Genes: Agk (SMICAP_R07560, A0A7K8QAT4)
  1,2-di-(9Z-octadecenoyl)-sn-glycerol + ATP = 1,2-di-(9Z-octadecenoyl)-sn-glycero-3-phosphate + ADP + H(+) [RHEA:40327]
  a 1,2-diacyl-sn-glycerol + ATP = a 1,2-diacyl-sn-glycero-3-phosphate + ADP + H(+) [RHEA:10272]
  a 1-acyl-sn-glycerol + ATP = a 1-acyl-sn-glycero-3-phosphate + ADP + H(+) [RHEA:33747]
  1-(5Z,8Z,11Z,14Z-eicosatetraenoyl)-sn-glycerol + ATP = 1-(5Z,8Z,11Z,14Z-eicosatetraenoyl)-sn-glycero-3-phosphate + ADP + H(+) [RHEA:43328]
  a monoacylglycerol + ATP = a monoacyl-sn-glycero-3-phosphate + ADP + H(+) [RHEA:19293]
  a 2-acylglycerol + ATP = a 2-acyl-sn-glycerol 3-phosphate + ADP + H(+) [RHEA:39847]
  an N-acylsphing-4-enine + ATP = an N-acylsphing-4-enine 1-phosphate + ADP + H(+) [RHEA:17929]
  1-(9Z-octadecenoyl)-sn-glycerol + ATP = 1-(9Z-octadecenoyl)-sn-glycero-3-phosphate + ADP + H(+) [RHEA:41079]
  1-hexadecanoyl-sn-glycerol + ATP = 1-hexadecanoyl-sn-glycero-3-phosphate + ADP + H(+) [RHEA:43308]
  N-(hexanoyl)sphing-4-enine + ATP = N-hexanoylsphing-4-enine 1-phosphate + ADP + H(+) [RHEA:43312]
  2-(5Z,8Z,11Z,14Z-eicosatetraenoyl)-glycerol + ATP = 2-(5Z,8Z,11Z,14Z-eicosatetraenoyl)-sn-glycero-3-phosphate + ADP + H(+) [RHEA:43316]
Member: diacylglycerol kinase (ATP) (EC 2.7.1.107). Genes: Dgki (SMICAP_R07559, A0A7K8QC07)
  1,2-di-(9Z-octadecenoyl)-sn-glycerol + ATP = 1,2-di-(9Z-octadecenoyl)-sn-glycero-3-phosphate + ADP + H(+) [RHEA:40327]
  a 1,2-diacyl-sn-glycerol + ATP = a 1,2-diacyl-sn-glycero-3-phosphate + ADP + H(+) [RHEA:10272]
  1-octadecanoyl-2-(5Z,8Z,11Z,14Z-eicosatetraenoyl)-sn-glycerol + ATP = 1-octadecanoyl-2-(5Z,8Z,11Z,14Z-eicosatetraenoyl)-sn-glycero-3-phosphate + ADP + H(+) [RHEA:40323]
Member: diacylglycerol kinase (ATP) (EC 2.7.1.107). Genes: Dgkb_1 (SMICAP_R00810, A0A7K8QZB0)
  1,2-di-(9Z-octadecenoyl)-sn-glycerol + ATP = 1,2-di-(9Z-octadecenoyl)-sn-glycero-3-phosphate + ADP + H(+) [RHEA:40327]
  a 1,2-diacyl-sn-glycerol + ATP = a 1,2-diacyl-sn-glycero-3-phosphate + ADP + H(+) [RHEA:10272]
  1-octadecanoyl-2-(5Z,8Z,11Z,14Z-eicosatetraenoyl)-sn-glycerol + ATP = 1-octadecanoyl-2-(5Z,8Z,11Z,14Z-eicosatetraenoyl)-sn-glycero-3-phosphate + ADP + H(+) [RHEA:40323]
  1,2-didecanoyl-sn-glycerol + ATP = 1,2-didecanoyl-sn-glycero-3-phosphate + ADP + H(+) [RHEA:43428]
Member: diacylglycerol kinase (ATP) (EC 2.7.1.107); alkylglycerol kinase (EC 2.7.1.93). Genes: Dgka (SMICAP_R14672, A0A7K8R551)
  1,2-di-(9Z-octadecenoyl)-sn-glycerol + ATP = 1,2-di-(9Z-octadecenoyl)-sn-glycero-3-phosphate + ADP + H(+) [RHEA:40327]
  a 1,2-diacyl-sn-glycerol + ATP = a 1,2-diacyl-sn-glycero-3-phosphate + ADP + H(+) [RHEA:10272]
  1-octadecanoyl-2-(5Z,8Z,11Z,14Z-eicosatetraenoyl)-sn-glycerol + ATP = 1-octadecanoyl-2-(5Z,8Z,11Z,14Z-eicosatetraenoyl)-sn-glycero-3-phosphate + ADP + H(+) [RHEA:40323]
  1,2-didecanoyl-sn-glycerol + ATP = 1,2-didecanoyl-sn-glycero-3-phosphate + ADP + H(+) [RHEA:43428]
  1-O-alkyl-2-acyl-sn-glycerol + ATP = 1-O-alkyl-2-acyl-sn-glycero-3-phosphate + ADP + H(+) [RHEA:44072]
  1-O-hexadecyl-2-acetyl-sn-glycerol + ATP = 1-O-hexadecyl-2-acetyl-sn-glycero-3-phosphate + ADP + H(+) [RHEA:41676]
  a 1-O-alkyl-sn-glycerol + ATP = a 1-O-alkyl-sn-glycero-3-phosphate + ADP + H(+) [RHEA:16937]
  1-O-hexadecyl-sn-glycerol + ATP = 1-O-hexadecyl-sn-glycero-3-phosphate + ADP + H(+) [RHEA:41672]
  1-O-hexadecyl-2-(5Z,8Z,11Z,14Z-eicosatetraenoyl)-sn-glycerol + ATP = 1-O-hexadecyl-2-(5Z,8Z,11Z,14Z-eicosatetraenoyl)-sn-glycero-3-phosphate + ADP + H(+) [RHEA:40403]
  1-hexadecanoyl-2-(9Z-octadecenoyl)-sn-glycerol + ATP = 1-hexadecanoyl-2-(9Z-octadecenoyl)-sn-glycero-3-phosphate + ADP + H(+) [RHEA:43416]
  1-O-hexadecyl-2-(9Z-octadecenoyl)-sn-glycerol + ATP = 1-O-hexadecyl-2-(9Z-octadecenoyl)-sn-glycero-3-phosphate + ADP + H(+) [RHEA:40407]
  1,2-dihexadecanoyl-sn-glycerol + ATP = 1,2-dihexadecanoyl-sn-glycero-3-phosphate + ADP + H(+) [RHEA:63324]
  2-(9Z-octadecenoyl)-glycerol + ATP = 2-(9Z-octadecenoyl)-sn-glycero-3-phosphate + ADP + H(+) [RHEA:63328]
Member: diacylglycerol kinase (ATP) (EC 2.7.1.107). Genes: Dgke (SMICAP_R05081, A0A7K8QRY5)
  1,2-di-(9Z-octadecenoyl)-sn-glycerol + ATP = 1,2-di-(9Z-octadecenoyl)-sn-glycero-3-phosphate + ADP + H(+) [RHEA:40327]
  a 1,2-diacyl-sn-glycerol + ATP = a 1,2-diacyl-sn-glycero-3-phosphate + ADP + H(+) [RHEA:10272]
  1-octadecanoyl-2-(9Z,12Z)-octadecadienoyl-sn-glycerol + ATP = 1-octadecanoyl-2-(9Z,12Z-octadecadienoyl)-sn-glycero-3-phosphate + ADP + H(+) [RHEA:40339]
  1-hexadecanoyl-2-(5Z,8Z,11Z,14Z-eicosatetraenoyl)-sn-glycerol + ATP = 1-hexadecanoyl-2-(5Z,8Z,11Z,14Z-eicosatetraenoyl)-sn-glycero-3-phosphate + ADP + H(+) [RHEA:40335]
  1-eicosanoyl-2-(5Z,8Z,11Z,14Z)-eicosatetraenoyl-sn-glycerol + ATP = 1-eicosanoyl-2-(5Z,8Z,11Z,14Z)-eicosatetraenoyl-sn-glycero-3-phosphate + ADP + H(+) [RHEA:40331]
  1,2-di-(5Z,8Z,11Z,14Z)-eicosatetraenoyl-sn-glycerol + ATP = 1,2-di-(5Z,8Z,11Z,14Z)-eicosatetraenoyl-sn-glycero-3-phosphate + ADP + H(+) [RHEA:40351]
  1,2-di-(9Z,12Z-octadecadienoyl)-sn-glycerol + ATP = 1,2-di-(9Z,12Z-octadecadienoyl)-sn-glycero-3-phosphate + ADP + H(+) [RHEA:40355]
